A KEGG organism pathway
Organism: Flavobacterium oryzicola (Prokaryotes > Bacteria > Bacteroidota > Flavobacterium)
Derived from the reference map by orthology, which does not show that the pathway is active here.
Only part of this genome's gene assignments is listed here.

[Reactions]
5'-Phosphoribosyl-N-formylglycinamide => 2-(Formamido)-N1-(5'-phosphoribosyl)acetamidine. ATP + 5'-Phosphoribosyl-N-formylglycinamide + L-Glutamine + H2O <=> ADP + Orthophosphate + 2-(Formamido)-N1-(5'-phosphoribosyl)acetamidine + L-Glutamate (R04463, EC 6.3.5.3). Catalysed by phosphoribosylformylglycinamidine synthase: purL (PQ463_11325).
1-(5'-Phosphoribosyl)-5-amino-4-(N-succinocarboxamide)-imidazole <=> 1-(5'-Phosphoribosyl)-5-amino-4-imidazolecarboxamide. 1-(5'-Phosphoribosyl)-5-amino-4-(N-succinocarboxamide)-imidazole <=> Fumarate + 1-(5'-Phosphoribosyl)-5-amino-4-imidazolecarboxamide (R04559, EC 4.3.2.2). Catalysed by adenylosuccinate lyase: purB (PQ463_12925).
N6-(1,2-Dicarboxyethyl)-AMP => AMP. N6-(1,2-Dicarboxyethyl)-AMP <=> Fumarate + AMP (R01083, EC 4.3.2.2). Catalysed by adenylosuccinate lyase: purB.
Xanthosine 5'-phosphate => GMP. ATP + Xanthosine 5'-phosphate + Ammonia <=> AMP + Diphosphate + GMP (R01230, EC 6.3.5.2). Catalysed by GMP synthase (glutamine-hydrolysing): guaA (PQ463_01415).
Xanthosine 5'-phosphate => GMP. ATP + Xanthosine 5'-phosphate + L-Glutamine + H2O <=> AMP + Diphosphate + GMP + L-Glutamate (R01231, EC 6.3.5.2). Catalysed by GMP synthase (glutamine-hydrolysing): guaA.
Hypoxanthine => IMP. IMP + Diphosphate <=> Hypoxanthine + 5-Phospho-alpha-D-ribose 1-diphosphate (R01132, EC 2.4.2.8). Catalysed by hypoxanthine phosphoribosyltransferase: hpt (PQ463_15255).
Deoxyadenosine => dAMP. ATP + Deoxyadenosine <=> ADP + dAMP (R02089, EC 2.7.1.76). Catalysed by deoxyadenosine/deoxycytidine kinase: PQ463_20330.
Xanthine => Xanthosine 5'-phosphate. Xanthosine 5'-phosphate + Diphosphate <=> Xanthine + 5-Phospho-alpha-D-ribose 1-diphosphate (R02142, EC 2.4.2.8). Catalysed by hypoxanthine phosphoribosyltransferase: hpt.
Urea => HCO3- + Ammonia. Urea + 2 H2O <=> HCO3- + 2 Ammonia (R13420, EC 3.5.1.5). Catalysed by urease subunit alpha: ureC (PQ463_04920); urease subunit gamma: ureA (PQ463_04910).
Guanine => GMP. GMP + Diphosphate <=> Guanine + 5-Phospho-alpha-D-ribose 1-diphosphate (R01229, EC 2.4.2.8). Catalysed by hypoxanthine phosphoribosyltransferase: hpt.
N6-Succino-2-amino-2'-deoxyadenylate => dZMP. N6-Succino-2-amino-2'-deoxyadenylate <=> dZMP + Fumarate (R12851, EC 4.3.2.2). Catalysed by adenylosuccinate lyase: purB.

Name of this pathway: Purine metabolism - Flavobacterium oryzicola
KEGG pathway foy00230
Class: Metabolism > Nucleotide metabolism

[Modules complete in this genome]
De novo purine biosynthesis, PRPP + glutamine => IMP (M00048)
Adenine ribonucleotide biosynthesis, IMP => ADP,ATP (M00049)
